Organism: Caulochytrium protostelioides. Proteins placed by automatic annotation (unreviewed entries).

Other members. Genes: CXG81DRAFT_5322 (A0A4V1IUM1)

Pathway: FMN biosynthesis (cofactor biosynthesis) in Caulochytrium protostelioides.
